One subsystem of EMBL GEMs Desulfonatronum lacustre DSM 10312, a genome-scale metabolic model of Desulfonatronum lacustre DSM 10312: 14 reactions and 17 genes.
The model file names no subsystems; reactions are grouped by the subsystem or pathway that their identifiers have in BiGG, VMH, KEGG or MetaCyc, so a group may be only a fragment of its pathway.

1. Formate dehydrogenase (quinone-8) (periplasm)
   2 H+ [cytosol] + Ubiquinone-8 [cytosol] + Formate [periplasm] → Ubiquinol-8 [cytosol] + CO2 [periplasm] + H+ [periplasm]
   Genes: WP_028571182.1 and WP_028572522.1

2. Glycerol-3-phosphate dehydrogenase (ubiquinone-8)
   Glycerol 3-phosphate + Ubiquinone-8 → Dihydroxyacetone phosphate + Ubiquinol-8  (cytosol)
   Genes: WP_028572635.1 and WP_028572867.1 and WP_035263214.1

3. Glucose dehydrogenase (ubiquinone-8 as acceptor) (periplasm)
   Ubiquinone-8 [cytosol] + D-Glucose [periplasm] + H2O [periplasm] → Ubiquinol-8 [cytosol] + D-Gluconate [periplasm] + H+ [periplasm]
   Genes: WP_028571636.1

4. L-Lactate dehydrogenase (ubiquinone), EC 1.1.2.3
   L-Lactate + Ubiquinone-8 → Pyruvate + Ubiquinol-8  (cytosol)
   Genes: WP_028570998.1

5. Nitrite Reductase (NADH), EC 1.7.1.4
   5 H+ + 3 NADH + Nitrite → 2 H2O + 3 NAD+ + Ammonium  (cytosol)
   Genes: WP_084032097.1

6. Thioredoxin reductase (NADPH), EC 1.8.1.9
   H+ + NADPH + Oxidized thioredoxin → NADP+ + Reduced thioredoxin  (cytosol)
   Genes: WP_028572016.1 or WP_028573405.1 or WP_035263132.1 or (WP_028572016.1 and WP_028573406.1)

7. Cytochrome oxidase bd (menaquinol-8: 2 protons) (periplasm)
   2 H+ [cytosol] + Menaquinol 8 [cytosol] + 0.5 O2 [cytosol] → H2O [cytosol] + Menaquinone 8 [cytosol] + 2 H+ [periplasm]
   Genes: WP_028572210.1 and WP_028573266.1 and WP_051434531.1 and WP_084032131.1

8. Formate Dehydrogenase (menaquinone-8) (periplasm)
   2 H+ [cytosol] + Menaquinone 8 [cytosol] + Formate [periplasm] → Menaquinol 8 [cytosol] + CO2 [periplasm] + H+ [periplasm]
   Genes: WP_028571182.1 and WP_028572522.1

9. Glycerol-3-phosphate dehydrogenase (menaquinone-8)
   Glycerol 3-phosphate + Menaquinone 8 → Dihydroxyacetone phosphate + Menaquinol 8  (cytosol)
   Genes: WP_028572635.1 and WP_028572867.1 and WP_035263214.1

10. L-Lactate dehydrogenase (menaquinone), EC 1.1.2.3
   L-Lactate + Menaquinone 8 → Menaquinol 8 + Pyruvate  (cytosol)
   Genes: WP_028570998.1

11. NADH dehydrogenase (menaquinone-8 & 0 protons)
   H+ + Menaquinone 8 + NADH → Menaquinol 8 + NAD+  (cytosol)
   Genes: WP_028571187.1

12. NADPH Quinone Reductase (Menaquinone-8)
   H+ + Menaquinone 8 + NADPH → Menaquinol 8 + NADP+  (cytosol)
   Genes: WP_028571187.1

13. Glycerol-3-phosphate dehydrogenase (demethylmenaquinone-8), EC 1.1.99.5
   2-Demethylmenaquinone 8 + Glycerol 3-phosphate → 2-Demethylmenaquinol 8 + Dihydroxyacetone phosphate  (cytosol)
   Genes: WP_028572635.1 and WP_028572867.1 and WP_035263214.1

14. Thiosulfate Dehydrogenase Demethylmenaquinol 8  periplasm
   2-Demethylmenaquinol 8 [cytosol] + 2 H+ [periplasm] + Thiosulfate [periplasm] → 2-Demethylmenaquinone 8 [cytosol] + 2 H+ [cytosol] + Hydrogen sulfide [periplasm] + Sulfite [periplasm]

Genes: WP_028572210.1, WP_028573266.1, WP_051434531.1, WP_084032131.1, WP_028571182.1, WP_028572522.1, WP_028572635.1, WP_028572867.1, WP_035263214.1, WP_028571636.1, WP_028570998.1, WP_028571187.1, WP_084032097.1, WP_028572016.1, WP_028573405.1, WP_035263132.1, WP_028573406.1

Subsystem: Oxidative Phosphorylation